Carbon fixation pathways in prokaryotes - Methanocorpusculum labreanum
KEGG pathway mla00720
Organism: Methanocorpusculum labreanum (Prokaryotes > Archaea > Methanobacteriota > Methanocorpusculum)
Genes are placed on KEGG's reference pathway by orthology. The organism may not use every step.
Class: Metabolism > Energy metabolism

Carbon fixation is an important pathway for autotrophs living in various environments. Plants and cyanobacteria fix CO2 as organic compounds using solar energy mainly by the reductive pentose phosphate cycle (also called Calvin cycle, Calvin-Benson cycle, or Calvin-Benson-Bassham cycle). There are, at least, five additional carbon fixation pathways known to exist in autotrophic bacteria and archaea, which differ in reducing compounds, energy source, and oxygen sensitivity of enzymes. (i) The reductive citric acid cycle (Arnon-Buchanan cycle) is found in microaerophiles and anaerobes, such as green sulfur bacteria. In one complete turn of this cycle, four molecules of CO2 are fixed by the enzymes that are sensitive to oxygen, resulting in the production of one molecule of oxaloacetate, which is itself an intermediate of the cycle. (ii) The reductive acetyl-CoA pathway (Wood-Ljungdahl pathway) is found in strictly anaerobic bacteria and archaea (Proteobacteria, Planctomycetes, Spirochaetes, and Euryarchaeota), some of which are methane-forming. A bifunctional enzyme, carbon monoxide dehydrogenase/acetyl-CoA synthase, catalyzes the reactions from CO2 to CO and from CO2 to a methyl group, and then to generate acetyl-CoA. (iii) The 3-hydroxypropionate bicycle is found in some green non-sulphur bacteria of the family Chloroflexaceae. In one complete turn of this bicycle, three molecules of bicarbonate are converted into one molecule of pyruvate. In addition, this bicycle provides the secondary benefit of useful intermediates for biosynthesis: acetyl-CoA, glyoxylate, and succinyl-CoA. (iv) The hydroxypropionate-hydroxybutyrate cycle is found in aerobic Crenarchaeota, Acidianus, Metallosphaera, and Sulfolobales. Some of the intermediates and the carboxylation reactions are the same as in the 3-hydroxypropionate bicycle. One complete turn of this cycle generates two molecules of acetyl-CoA, one of which is reutilized in the the cycle and the other is removed for cell material biosynthesis. (v) The dicarboxylate-hydroxybutyrate cycle was named after its intermediates: succinate (a kind of dicarboxylate) and hydroxybutyrate. This cycle has been found only in Ignicoccus hospitals, a strictly anaerobic hyperthermophilic archaea. Recent genome study suggests that this cycle may exist in Desulfurococcales (to which Ignicoccus belongs) and Thermoproteales (a taxon close to the origin of archaea). The first half of the cycle, from acetyl-CoA to succinate-CoA, corresponds to the reductive citric acid cycle and the latter half of the cycle, from succinate-CoA to two molecules of acetyl-CoA, corresponds to the hydroxypropionate-hydroxybutyrate cycle.

## Incomplete reductive citrate cycle, acetyl-CoA => oxoglutarate (module M00620, complete in this genome)
1) Acetyl-CoA => Pyruvate. 2 Reduced ferredoxin + Acetyl-CoA + CO2 + 2 H+ <=> 2 Oxidized ferredoxin + Pyruvate + CoA (R01196, EC 1.2.7.1, 1.2.7.11). Catalysed by pyruvate ferredoxin oxidoreductase alpha subunit: Mlab_0049, Mlab_1417; pyruvate ferredoxin oxidoreductase beta subunit: Mlab_0050, Mlab_1418; pyruvate ferredoxin oxidoreductase delta subunit: Mlab_0047, Mlab_1416; pyruvate ferredoxin oxidoreductase gamma subunit: Mlab_0048, Mlab_1415; 2-oxoglutarate/2-oxoacid ferredoxin oxidoreductase subunit alpha: Mlab_0484; 2-oxoglutarate/2-oxoacid ferredoxin oxidoreductase subunit beta: Mlab_0485.
2) Pyruvate => Oxaloacetate. ATP + Pyruvate + HCO3- <=> ADP + Orthophosphate + Oxaloacetate (R00344, EC 6.4.1.1). Catalysed by pyruvate carboxylase subunit A: Mlab_0138; pyruvate carboxylase subunit B: Mlab_0137.
3) Oxaloacetate => (S)-Malate. (S)-Malate + NAD+ <=> Oxaloacetate + NADH + H+ (R00342, EC 1.1.1.37). Catalysed by malate dehydrogenase: Mlab_0615, Mlab_1271.
4) (S)-Malate <=> Fumarate. (S)-Malate <=> Fumarate + H2O (R01082, EC 4.2.1.2). Catalysed by fumarate hydratase subunit alpha: Mlab_0534; fumarate hydratase subunit beta: Mlab_0533.
5) Fumarate <=> Succinate. Fumarate + Coenzyme M + Coenzyme B <=> Succinate + Coenzyme M 7-mercaptoheptanoylthreonine-phosphate heterodisulfide (R10660, EC 1.3.4.1). Catalysed by fumarate reductase (CoM/CoB) subunit A: Mlab_0140; fumarate reductase (CoM/CoB) subunit B: Mlab_0139.
6) Succinate => Succinyl-CoA. ATP + Succinate + CoA <=> ADP + Orthophosphate + Succinyl-CoA (R00405, EC 6.2.1.5). Catalysed by succinyl-CoA synthetase alpha subunit: Mlab_0488; succinyl-CoA synthetase beta subunit: Mlab_0487.
7) Succinyl-CoA => 2-Oxoglutarate. 2 Reduced ferredoxin + Succinyl-CoA + CO2 + 2 H+ <=> 2 Oxidized ferredoxin + 2-Oxoglutarate + CoA (R01197, EC 1.2.7.11, 1.2.7.3). Catalysed by 2-oxoglutarate/2-oxoacid ferredoxin oxidoreductase subunit alpha: Mlab_0484; 2-oxoglutarate/2-oxoacid ferredoxin oxidoreductase subunit beta: Mlab_0485; 2-oxoglutarate ferredoxin oxidoreductase subunit delta: Mlab_0483; 2-oxoglutarate ferredoxin oxidoreductase subunit gamma: Mlab_0486.

## Further reactions
* Acetoacetyl-CoA => Acetyl-CoA. 2 Acetyl-CoA <=> CoA + Acetoacetyl-CoA (R00238, EC 2.3.1.9). Catalysed by acetyl-CoA C-acetyltransferase: Mlab_1626.
* Pyruvate => Phosphoenolpyruvate. ATP + Pyruvate + H2O <=> AMP + Phosphoenolpyruvate + Orthophosphate (R00199, EC 2.7.9.2). Catalysed by pyruvate, water dikinase: Mlab_1544.
* Formate + Tetrahydrofolate => 10-Formyltetrahydrofolate. Tetrahydrofolate + Formate + ATP <=> ADP + Orthophosphate + 10-Formyltetrahydrofolate (R00943, EC 6.3.4.3). Catalysed by formate--tetrahydrofolate ligase: Mlab_1009.
* Acetate => Acetyl-CoA. ATP + Acetate + CoA <=> AMP + Diphosphate + Acetyl-CoA (R00235, EC 6.2.1.1). Catalysed by acetyl-CoA synthetase: Mlab_0844, Mlab_1256.

## Compounds on the reference map, across all species
CO2; Pyruvate; Acetyl-CoA; 2-Oxoglutarate; Acetate; Oxaloacetate; Succinate; Glyoxylate; Formate; Phosphoenolpyruvate; Malonyl-CoA; Succinyl-CoA; Propanoyl-CoA; Tetrahydrofolate; Fumarate; 5,10-Methylenetetrahydrofolate; (S)-Malate; Citrate; 3-Oxopropanoate; Acetyl phosphate; Succinate semialdehyde; 10-Formyltetrahydrofolate; CO; HCO3-; Isocitrate; Acetoacetyl-CoA; cis-Aconitate; 5-Methyltetrahydrofolate; 5,10-Methenyltetrahydrofolate; (3S)-Citryl-CoA; (S)-Methylmalonyl-CoA; Crotonoyl-CoA; Propenoyl-CoA; 4-Hydroxybutanoic acid; (3S)-Citramalyl-CoA; 3-Hydroxypropanoate; (S)-3-Hydroxybutanoyl-CoA; (R)-Methylmalonyl-CoA; L-Malyl-CoA; 3-Hydroxypropionyl-CoA; L-erythro-3-Methylmalyl-CoA; 2-Methylfumaryl-CoA; 4-Hydroxybutyryl-CoA; 3-Methylfumaryl-CoA

## Modules complete in this genome
* Incomplete reductive citrate cycle, acetyl-CoA => oxoglutarate (M00620)

## Related pathways
* Carbon fixation by Calvin cycle
